A0A8I5ZPM1
Organism: Rattus norvegicus (translated from human by orthology)
Identifier: A0A8I5ZPM1

Regulation collected from pathway and interaction resources:
1. A6HJQ8 acts on A0A8I5ZPM1 [PhosphoPoint, SPIKE; PMID 14743216, 17145710]
2. Map3k1 acts on A0A8I5ZPM1 [PhosphoPoint, SPIKE; PMID 14743216, 17145710]
3. Signalling regulators without a cited paper, each activates A0A8I5ZPM1: Eif5b, Eif6 [Wang]
4. Esr1 regulates transcription of A0A8I5ZPM1 [HTRIdb; PMID 18414489]
5. Binding partners, no direction known: A0A8I6AM85 [HINT, Wang; PMID 23636399, 25901680, 25957688, 27665925, 29143818, 31080011, 31160784, 32268098, 32601485, 32669547, 32680882, 32687489, 33009412, 33479117, 33961781, 35674491, 36259929, 36302773, 36909531, 37020024, 37410842, 37491604, 37992713, 38227611, 38383785, 38383789]; A6IGH2 [HPRD, Lit-BM-17, SPIKE; PMID 11369516, 16189514]; Rpl11 [HINT, Wang; PMID 33961781, 35271311]; Rpl4-ps1 [HINT, IntAct, Wang; PMID 33961781, 35271311, 30021884]; Rpl6 [HINT, Wang; PMID 23636399, 25901680, 25957688, 27665925, 29143818, 31080011, 31160784, 32268098, 32601485, 32669547, 32680882, 32687489, 33009412, 33479117, 33961781, 35674491, 36259929, 36302773, 36909531, 37020024, 37410842, 37491604, 37992713, 38227611, 38383785, 38383789]